Organism: Rattus norvegicus (translated from human by orthology)

Regulation collected from pathway and interaction resources:
1. E2f4 induces transcription of [this gene product] [DoRothEA-A, ENCODE-proximal, HTRI, HTRIdb, PAZAR, ReMap, DoRothEA confidence A; PMID 11799066, 17531812]
2. Binding partners, no direction known: Cenpp [HINT, HuRI, IntAct; PMID 26496610, 33961781, 35420891, 35525244, 36085283, 25416956, 32296183]; Necab2 [HPRD, SPIKE; PMID 16189514]

Target: Cenpo
Identifier: A0A8I6A3Y0